Pathway: Phenylalanine, tyrosine and tryptophan biosynthesis - Amycolatopsis rhabdoformis
KEGG pathway arhd00400
Organism: Amycolatopsis rhabdoformis (Prokaryotes > Bacteria > Actinomycetota > Amycolatopsis)
Derived from the reference map by orthology, which does not show that the pathway is active here.
Only part of this genome's gene assignments is listed here.
Class: Metabolism > Amino acid metabolism

Tryptophan biosynthesis, chorismate => tryptophan (module M00023, partly present):
1) Chorismate => Anthranilate. Chorismate + Ammonia <=> Anthranilate + Pyruvate + H2O (R00985, EC 4.1.3.27). Catalysed by anthranilate synthase component I: VSH64_00630. Alternatively: Chorismate + L-Glutamine <=> Anthranilate + Pyruvate + L-Glutamate (R00986, EC 4.1.3.27). Catalysed by anthranilate synthase component I: VSH64_00630.
2) Anthranilate <=> N-(5-Phospho-D-ribosyl)anthranilate. N-(5-Phospho-D-ribosyl)anthranilate + Diphosphate <=> Anthranilate + 5-Phospho-alpha-D-ribose 1-diphosphate (R01073, EC 2.4.2.18). Catalysed by anthranilate phosphoribosyltransferase: trpD (VSH64_00195).
3) N-(5-Phospho-D-ribosyl)anthranilate <=> 1-(2-Carboxyphenylamino)-1-deoxy-D-ribulose 5-phosphate (R03509, EC 5.3.1.24). Catalysed by phosphoribosyl isomerase A: priA (VSH64_00555).
4) 1-(2-Carboxyphenylamino)-1-deoxy-D-ribulose 5-phosphate <=> Indoleglycerol phosphate. 1-(2-Carboxyphenylamino)-1-deoxy-D-ribulose 5-phosphate <=> Indoleglycerol phosphate + CO2 + H2O (R03508, EC 4.1.1.48). Catalysed by indole-3-glycerol phosphate synthase: trpC (VSH64_00640), trpC (VSH64_30795).
5) Indoleglycerol phosphate <=> L-Tryptophan. L-Serine + Indoleglycerol phosphate <=> L-Tryptophan + D-Glyceraldehyde 3-phosphate + H2O (R02722, EC 4.2.1.20). Catalysed by tryptophan synthase alpha chain: trpA (VSH64_00650); tryptophan synthase beta chain: trpB (VSH64_00645).

Further reactions:
2-Dehydro-3-deoxy-D-arabino-heptonate 7-phosphate => 3-Dehydroquinate. 2-Dehydro-3-deoxy-D-arabino-heptonate 7-phosphate <=> 3-Dehydroquinate + Orthophosphate (R03083, EC 4.2.3.4). Catalysed by 3-dehydroquinate synthase: aroB (VSH64_03010).
3-Dehydroquinate <=> 3-Dehydroshikimate. 3-Dehydroquinate <=> 3-Dehydroshikimate + H2O (R03084, EC 4.2.1.10). Catalysed by 3-dehydroquinate dehydratase II: aroQ (VSH64_03015), VSH64_08570.
Shikimate 3-phosphate <=> 5-O-(1-Carboxyvinyl)-3-phosphoshikimate. Phosphoenolpyruvate + Shikimate 3-phosphate <=> Orthophosphate + 5-O-(1-Carboxyvinyl)-3-phosphoshikimate (R03460, EC 2.5.1.19). Catalysed by 3-phosphoshikimate 1-carboxyvinyltransferase: aroA (VSH64_17560).
5-O-(1-Carboxyvinyl)-3-phosphoshikimate => Chorismate. 5-O-(1-Carboxyvinyl)-3-phosphoshikimate <=> Chorismate + Orthophosphate (R01714, EC 4.2.3.5). Catalysed by chorismate synthase: aroC (VSH64_03000).
Prephenate => Phenylpyruvate. Prephenate <=> Phenylpyruvate + H2O + CO2 (R01373, EC 4.2.1.51). Catalysed by prephenate dehydratase: pheA (VSH64_38010).
L-Arogenate => L-Phenylalanine. L-Arogenate <=> L-Phenylalanine + H2O + CO2 (R00691, EC 4.2.1.51). Catalysed by prephenate dehydratase: pheA.
Indoleglycerol phosphate <=> Indole. Indoleglycerol phosphate <=> Indole + D-Glyceraldehyde 3-phosphate (R02340, EC 4.2.1.20). Catalysed by tryptophan synthase alpha chain: trpA; tryptophan synthase beta chain: trpB.
Indole => L-Tryptophan. L-Serine + Indole <=> L-Tryptophan + H2O (R00674, EC 4.2.1.20). Catalysed by tryptophan synthase alpha chain: trpA; tryptophan synthase beta chain: trpB.
